# Photosynthesis > photophosphorylation > photosystem I > assembly and maintenance > assembly factor (PSA3)

Organism: Spirodela polyrhiza
Source: MapMan bin assignment (MapMan store resource 545)

Genes assigned to this bin (1):
- spipo8g0057900

Identifier: 1.1.4.3.8
Parent bin: Photosynthesis > photophosphorylation > photosystem I > assembly and maintenance
